MapMan bin: Protein homeostasis > ubiquitin-proteasome system > ubiquitin-fold protein deconjugation > SUMO deconjugation > protease (OTS)
Species: Lolium perenne
Database: MapMan bin assignment (PLAZA 5.0)
Identifier: 19.2.3.2.3
Parent bin: Protein homeostasis > ubiquitin-proteasome system > ubiquitin-fold protein deconjugation > SUMO deconjugation

Genes assigned to this bin (3):
- V3.Lp_chr3_0G17456
- V3.Lp_chr5_0G1854
- V3.Lp_chr7_0.1G3312
